Siroheme biosynthesis in Aspergillus fumigatus A1163

Class: Porphyrin-containing compound metabolism. Proteins placed by automatic annotation (unreviewed entries).

Sub-pathway: sirohydrochlorin from precorrin-2
Step 1 of 1: precorrin-2 dehydrogenase (EC 1.3.1.76). Genes: AFUB_091260 (B0YB19)
  precorrin-2 + NAD(+) = sirohydrochlorin + NADH + 2 H(+) [RHEA:15613]
